Pathway: Homologous recombination - Loxodonta africana (African savanna elephant)
KEGG pathway lav03440
Organism: Loxodonta africana (African savanna elephant) (Eukaryotes > Animals > Mammals > Proboscidea)
Genes are placed on KEGG's reference pathway by orthology. The organism may not use every step.
Class: Genetic Information Processing > Replication and repair

Homologous recombination (HR) is essential for the accurate repair of DNA double-strand breaks (DSBs), potentially lethal lesions. HR takes place in the late S-G2 phase of the cell cycle and involves the generation of a single-stranded region of DNA, followed by strand invasion, formation of a Holliday junction, DNA synthesis using the intact strand as a template, branch migration and resolution. It is investigated that RecA/Rad51 family proteins play a central role. The breast cancer susceptibility protein Brca2 and the RecQ helicase BLM (Bloom syndrome mutated) are tumor suppressors that maintain genome integrity, at least in part, through HR.

## Interactions and regulation (reference wiring, genes placed by orthology)
* ATM phosphorylates BRCA1.
* BRCA1 binds BRIP1, BARD1, RBBP8, PALB2 and ABRAXAS1.
* BRCA1 is linked to BRCA2 and SEM1 (relation type not given).
* RBBP8 binds MRE11.
* BRIP1 binds TOPBP1.
* BRCA2 binds SEM1.
* PALB2 binds BRCA2.
* RAD50 binds MRE11 and RBBP8.
* RAD50 is linked to NBN (relation type not given).
* BABAM1 binds BABAM2, BRCC3 and ABRAXAS1.
* BABAM1 is linked to UIMC1 (relation type not given).
* SYCP3 group (SYCP3, 100665547 [SYCP3], 100668708 [SYCP3], 100668989 [SYCP3]) inhibits BRCA2.

## Genes
* PNPT1 (100671778): polyribonucleotide nucleotidyltransferase [K00962; EC 2.7.7.8]
* CDK1 (100668529): cyclin-dependent kinase 1 isoform X1 [K02087; EC 2.7.11.22, 2.7.11.23]
* CDK2 (100668134): cyclin-dependent kinase 2 isoform X2 [K02206; EC 2.7.11.22]
* MCM5 (100673228): DNA replication licensing factor MCM5 [K02209; EC 5.6.2.3]
* MCM7 (100656457): DNA replication licensing factor MCM7 isoform X2 [K02210; EC 5.6.2.3]
* MCM4 (100667013): DNA replication licensing factor MCM4 [K02212; EC 5.6.2.3]
* CHEK1 (100658513): LOW QUALITY PROTEIN: serine/threonine-protein kinase Chk1 [K02216; EC 2.7.11.1]
* POLD1 (100656381): DNA polymerase delta catalytic subunit [K02327; EC 2.7.7.7]
* POLD2 (100657668): DNA polymerase delta subunit 2 [K02328]
* MCM2 (100671272): DNA replication licensing factor MCM2 isoform X2 [K02540; EC 5.6.2.3]
* MCM3 (100672480): DNA replication licensing factor MCM3 isoform X1 [K02541; EC 5.6.2.3]
* MCM6 (100661316): DNA replication licensing factor MCM6 [K02542; EC 5.6.2.3]
* RAD1 (100666157): cell cycle checkpoint protein [K02830; EC 3.1.11.2]
* SSBP1 (100662695): single-stranded DNA-binding protein, mitochondrial [K03111]
* TOP3B (100653972): DNA topoisomerase 3-beta-1 [K03165; EC 5.6.2.1]
* TOP3A (100669795): DNA topoisomerase 3-alpha isoform X2 [K03165; EC 5.6.2.1]
* POLD3 (100667439): DNA polymerase delta subunit 3 [K03504]
* POLD4 (100674373): DNA polymerase delta subunit 4 isoform X1 [K03505]
* TP53 (100663725): cellular tumor antigen p53 isoform X1 [K04451]
* RAD51 (100662321): DNA repair protein RAD51 homolog 1 [K04482]
* ATM (100663914): serine-protein kinase ATM isoform X1 [K04728; EC 2.7.11.1]
* ATR (100661281): serine/threonine-protein kinase ATR isoform X1 [K06640; EC 2.7.11.1]
* CHEK2 (100666208): serine/threonine-protein kinase Chk2 isoform X1 [K06641; EC 2.7.11.1]
* RAD17 (100661705): cell cycle checkpoint protein [K06662]
* RPA1 (100661458): replication protein A 70 kDa DNA-binding subunit [K07466]
* MLH1 (100669404): DNA mismatch repair protein MLH1 [K08734]
* MSH6 (100677382): DNA mismatch repair protein MSH6 [K08737]
* BRCA2 (100669658): LOW QUALITY PROTEIN: breast cancer type 2 susceptibility protein [K08775]
* MUS81 (100677587): crossover junction endonuclease MUS81 [K08991; EC 3.1.22.-]
* SLX4 (100672071): structure-specific endonuclease subunit SLX4 (BTB/POZ domain-containing protein 12) [K10484]
* UBE2N (100659781): ubiquitin-conjugating enzyme E2 N isoform X1 [K10580; EC 2.3.2.23]
* 100661093: ubiquitin-conjugating enzyme E2 N [K10580; EC 2.3.2.23]
* 100676713: ubiquitin-conjugating enzyme E2 N [K10580; EC 2.3.2.23]
* HERC2 (100662981): LOW QUALITY PROTEIN: E3 ubiquitin-protein ligase HERC2 [K10595; EC 2.3.2.26]
* BRCA1 (100653763): breast cancer type 1 susceptibility protein [K10605; EC 2.3.2.27]
* RAD18 (100658955): E3 ubiquitin-protein ligase RAD18 [K10627; EC 2.3.2.27]
* RNF8 (100676664): E3 ubiquitin-protein ligase RNF8 [K10667; EC 2.3.2.27]
* BARD1 (100655896): BRCA1-associated RING domain protein 1 isoform X3 [K10683]
* UBE2V2 (100669179): ubiquitin-conjugating enzyme E2 variant [K10704]
* UBE2V1 (104846829): ubiquitin-conjugating enzyme E2 variant [K10704]
* TOPBP1 (100670751): DNA topoisomerase 2-binding protein 1 isoform X1 [K10728]
* RECQL4 (100664622): ATP-dependent DNA helicase Q4 [K10730; EC 5.6.2.4]
* RPA2 (100656421): replication protein A 32 kDa subunit [K10739]
* RPA4 (104846846): LOW QUALITY PROTEIN: replication protein A 30 kDa subunit [K10741]
* EXO1 (100655264): exonuclease 1 [K10746; EC 3.1.-.-]
* LIG1 (100663865): DNA ligase 1 isoform X1 [K10747; EC 6.5.1.1, 6.5.1.6, 6.5.1.7]
* MRE11 (100673017): double-strand break repair protein MRE11 isoform X1 [K10865]
* RAD50 (100663283): DNA repair protein RAD50 [K10866; EC 3.6.-.-]
* NBN (100663790): nibrin isoform X1 [K10867]
* RAD51B (100664926): RAD51-like protein 1 [K10869]
* RAD51C (100660587): RAD51-like protein 2 [K10870]
* RAD51D (100670157): RAD51-like protein 3 [K10871]
* RAD52 (100664463): DNA repair and recombination protein RAD52 [K10873]
* RAD54L (100661650): DNA repair and recombination protein RAD54 and RAD54-like protein [K10875; EC 5.6.2.-]
* RAD54B (100666817): DNA repair and recombination protein RAD54B [K10877; EC 5.6.2.-]
* XRCC2 (100674325): DNA-repair protein XRCC2 [K10879]
* XRCC3 (100656576): DNA-repair protein XRCC3 [K10880]
* SEM1 (100673272): 26S proteasome complex subunit SEM1 [K10881]
* FANCM (100672225): fanconi anemia group M protein [K10896]
* PALB2 (100675132): partner and localizer of BRCA2 [K10897]
* WRN (100669012): Werner syndrome ATP-dependent helicase isoform X1 [K10900; EC 5.6.2.4]
* BLM (100669675): Bloom syndrome protein isoform X1 [K10901; EC 5.6.2.4]
* RECQL5 (100654622): ATP-dependent DNA helicase Q5 [K10902; EC 5.6.2.4]
* HUS1 (100654575): HUS1 checkpoint protein [K10903]
* ATRIP (100675938): ATR interacting protein [K10905]
* RMI1 (100654774): RecQ-mediated genome instability protein 1 [K10990]
* RAD9A (100674094): cell cycle checkpoint control protein RAD9A [K10994; EC 3.1.11.2]
* RTEL1 (100670947): LOW QUALITY PROTEIN: regulator of telomere elongation helicase 1 [K11136; EC 5.6.2.3]
* 100653969: histone H2A-beta, sperm-like [K11251]
* 100655117: histone H2A type 1-D [K11251]
* 100655685: histone H2A type 1 [K11251]
* 100656492: histone H2A type 2-B [K11251]
* 100656778: histone H2A type 2-C [K11251]
* 100657634: histone H2A type 2-A [K11251]
* 100658203: histone H2A type 2-A [K11251]
* 100659586: histone H2A-Bbd type 1 [K11251]
* 100659941: histone H2A.V [K11251]
* 100659990: histone H2A type 1-D-like [K11251]
* 100660481: histone H2A.Y [K11251]
* 100661296: histone H2A type 1-D [K11251]
* 100662424: histone H2A type 1-J [K11251]
* 100662984: histone H2A type 1 [K11251]
* 100666599: core histone macro-H2A.1 isoform X1 [K11251]
* 100666850: histone H2A type 1-B/E [K11251]
* 100667708: histone H2A type 1 [K11251]
* 100669688: histone H2A type 1-C [K11251]
* 100669940: core histone macro-H2A.2 [K11251]
* 100670379: histone H2A type 3-like [K11251]
* 100670474: histone H2A-Bbd type 2/3-like [K11251]
* 100671226: histone H2A type 3 [K11251]
* 100671396: histone H2A type 1-D [K11251]
* 100672861: histone H2A type 1-H [K11251]
* 100673728: histone H2A type 1 [K11251]
* 100674832: histone H2A type 1-H-like [K11251]
* 100675681: histone H2A type 1-A isoform X2 [K11251]
* 100676393: histone H2A.J [K11251]
* 111748619: histone H2A-Bbd type 1-like [K11251]
* 111752374: histone H2A type 1-D [K11251]
* PDS5A (100660865): LOW QUALITY PROTEIN: sister chromatid cohesion protein PDS5 homolog A [K11267]
* PDS5B (100669559): sister chromatid cohesion protein PDS5 homolog B isoform X1 [K11267]
* H1-5 (100654547): histone H1.5 [K11275]
* 100665711: histone H1.3 [K11275]
* 100668277: histone H1.4-like [K11275]
* 100668293: histone H1.0 [K11275]
* H1-4 (100669408): histone H1.4 [K11275]
* H1-6 (100670262): histone H1t [K11275]
* 100670827: histone H1.2 [K11275]
* H1-1 (100673405): histone H1.1 [K11275]
* BRCC3 (100659672): lys-63-specific deubiquitinase BRCC36 isoform X1 [K11864; EC 3.4.19.-]
* BABAM2 (100659430): BRISC and BRCA1-A complex member 2 isoform X2 [K12173]
* SLX1A (100657670): structure-specific endonuclease subunit SLX1 [K15078; EC 3.6.1.-]
* PIF1 (100671979): LOW QUALITY PROTEIN: ATP-dependent DNA helicase PIF1 [K15255; EC 5.6.2.3]
* GEN1 (100668922): holliday junction resolvase GEN1/YEN1 [K15338; EC 3.1.-.-]
* BRIP1 (100659441): fanconi anemia group J protein [K15362; EC 5.6.2.3]
* RMI2 (100662970): RecQ-mediated genome instability protein 2 [K15365]
* PIAS4 (100670291): E3 SUMO-protein ligase PIAS4 isoform X1 [K16065; EC 2.3.2.27]
* 100665547: synaptonemal complex protein 3-like [K19528]
* SYCP3 (100668602): synaptonemal complex protein 3 [K19528]
* 100668708: synaptonemal complex protein 3-like isoform X1 [K19528]
* 100668989: synaptonemal complex protein 3-like [K19528]
* RBBP8 (100656563): DNA endonuclease RBBP8 [K20773; EC 3.1.-.-]
* ABRAXAS1 (100675954): BRCA1-A complex subunit Abraxas [K20774]
* UIMC1 (100671614): BRCA1-A complex subunit RAP80 [K20775]
* BABAM1 (100668645): BRISC and BRCA1-A complex member 1 [K20776]
* RNF168 (100672051): E3 ubiquitin-protein ligase RNF168 [K20779; EC 2.3.2.31]
* MDC1 (100670675): mediator of DNA damage checkpoint protein 1 [K20780]
* TP53BP1 (100653968): TP53-binding protein 1 isoform X1 [K20915]
* NSMCE2 (100665306): E3 SUMO-protein ligase NSE2 [K22756; EC 2.3.2.-]
* FIGNL1 (100675836): fidgetin-like protein 1 [K22766; EC 5.6.2.-]
* SMC5 (100663683): structural maintenance of chromosomes protein 5 [K22803]
* SMC6 (100663133): structural maintenance of chromosomes protein 6 [K22804]
* SPIDR (100669463): DNA repair-scaffolding protein [K22806]
* NSMCE1 (100674468): non-structural maintenance of chromosomes element 1 [K22817; EC 2.3.2.27]
* NSMCE3 (100676270): non-structural maintenance of chromosomes element 3 [K22823]
* NSMCE4A (100660819): non-structural maintenance of chromosomes element 4 [K22825]
* ZSWIM7 (100674852): zinc finger SWIM domain-containing protein 7 [K25770]
